Phosphatidylcholine biosynthesis in Callaeas wilsoni

Class: Phospholipid metabolism. Proteins placed by automatic annotation (unreviewed entries).

Sub-pathway: phosphatidylcholine from phosphocholine
Step 1 of 2: choline-phosphate cytidylyltransferase (EC 2.7.7.15). Genes: Pcyt1a (CALWIL_R10929, A0A7L4KKK4), Pcyt1b (CALWIL_R05176, A0A7L4L6J8)
  phosphocholine + CTP + H(+) = CDP-choline + diphosphate [RHEA:18997]

Not placed at a step:
Member. Genes: Pemt (CALWIL_R01471, A0A7L4LAC7)
  1-hexadecanoyl-2-(4Z,7Z,10Z,13Z,16Z,19Z-docosahexaenoyl)-sn-glycero-3-phospho-N,N-dimethylethanolamine + S-adenosyl-L-methionine = 1-hexadecanoyl-2-(4Z,7Z,10Z,13Z,16Z,19Z-docosahexaenoyl)-sn-glycero-3-phosphocholine + S-adenosyl-L-homocysteine + H(+) [RHEA:70771]
  1-hexadecanoyl-2-(4Z,7Z,10Z,13Z,16Z,19Z-docosahexaenoyl)-sn-glycero-3-phosphoethanolamine + S-adenosyl-L-methionine = 1-hexadecanoyl-2-(4Z,7Z,10Z,13Z,16Z,19Z-docosahexaenoyl)-sn-glycero-3-phospho-N-methylethanolamine + S-adenosyl-L-homocysteine + H(+) [RHEA:70763]
  1,2-di-(9Z,12Z,15Z-octadecatrienoyl)-sn-glycero-3-phosphoethanolamine + S-adenosyl-L-methionine = 1,2-di-(9Z,12Z,15Z-octadecatrienoyl)-sn-glycero-3-phospho-N-methylethanolamine + S-adenosyl-L-homocysteine + H(+) [RHEA:70751]
  1,2-di-(9Z-octadecenoyl)-sn-glycero-3-phospho-N,N-dimethylethanolamine + S-adenosyl-L-methionine = 1,2-di-(9Z-octadecenoyl)-sn-glycero-3-phosphocholine + S-adenosyl-L-homocysteine + H(+) [RHEA:70623]
  1,2-di-(9Z,12Z-octadecadienoyl)-sn-glycero-3-phospho-N-methylethanolamine + S-adenosyl-L-methionine = 1,2-di-(9Z,12Z-octadecadienoyl)-sn-glycero-3-phospho-N,N-dimethylethanolamine + S-adenosyl-L-homocysteine + H(+) [RHEA:70743]
  1,2-di-(9Z-octadecenoyl)-sn-glycero-3-phosphoethanolamine + S-adenosyl-L-methionine = 1,2-di-(9Z-octadecenoyl)-sn-glycero-3-phospho-N-methylethanolamine + S-adenosyl-L-homocysteine + H(+) [RHEA:70619]
  1,2-di-(9Z,12Z-octadecadienoyl)-sn-glycero-3-phospho-N,N-dimethylethanolamine + S-adenosyl-L-methionine = 1,2-di-(9Z,12Z-octadecadienoyl)-sn-glycero-3-phosphocholine + S-adenosyl-L-homocysteine + H(+) [RHEA:70747]
  1-hexadecanoyl-2-(4Z,7Z,10Z,13Z,16Z,19Z-docosahexaenoyl)-sn-glycero-3-phospho-N-methylethanolamine + S-adenosyl-L-methionine = 1-hexadecanoyl-2-(4Z,7Z,10Z,13Z,16Z,19Z-docosahexaenoyl)-sn-glycero-3-phospho-N,N-dimethylethanolamine + S-adenosyl-L-homocysteine + H(+) [RHEA:70767]
  1,2-di-(9Z-octadecenoyl)-sn-glycero-3-phospho-N-methylethanolamine + S-adenosyl-L-methionine = 1,2-di-(9Z-octadecenoyl)-sn-glycero-3-phospho-N,N-dimethylethanolamine + S-adenosyl-L-homocysteine + H(+) [RHEA:46112]
  1,2-di-(9Z,12Z,15Z-octadecatrienoyl)-sn-glycero-3-phospho-N-methylethanolamine + S-adenosyl-L-methionine = 1,2-di-(9Z,12Z,15Z-octadecatrienoyl)-sn-glycero-3-phospho-N,N-dimethylethanolamine + S-adenosyl-L-homocysteine + H(+) [RHEA:70755]
  1,2-di-(9Z,12Z,15Z-octadecatrienoyl)-sn-glycero-3-phospho-N,N-dimethylethanolamine + S-adenosyl-L-methionine = 1,2-di-(9Z,12Z,15Z-octadecatrienoyl)-sn-glycero-3-phosphocholine + S-adenosyl-L-homocysteine + H(+) [RHEA:70759]
  1,2-di-(9Z,12Z-octadecadienoyl)-sn-glycero-3-phosphoethanolamine + S-adenosyl-L-methionine = 1,2-di-(9Z,12Z-octadecadienoyl)-sn-glycero-3-phospho-N-methylethanolamine + S-adenosyl-L-homocysteine + H(+) [RHEA:70739]
